Pathway: Cyanoamino acid metabolism - Mycobacterium leprae TN
KEGG pathway mle00460
Organism: Mycobacterium leprae TN (Prokaryotes > Bacteria > Actinomycetota > Mycobacterium)
Derived from the reference map by orthology, which does not show that the pathway is active here.
Only part of this genome's gene assignments is listed here.
Class: Metabolism > Metabolism of other amino acids

Reactions
* L-Asparagine => L-Aspartate. L-Asparagine + H2O <=> L-Aspartate + Ammonia (R00485, EC 3.5.1.1). Catalysed by L-asparaginase: ansA (ML1198).
* Glycine <=> L-Serine. 5,10-Methylenetetrahydrofolate + Glycine + H2O <=> Tetrahydrofolate + L-Serine (R00945, EC 2.1.2.1). Catalysed by glycine hydroxymethyltransferase: glyA (ML1953).
